Fatty acid synthesis in Cryptobacterium curtum DSM 15641
Subsystem of AGORA2 Cryptobacterium curtum DSM 15641, a genome-scale metabolic model of Cryptobacterium curtum DSM 15641, version 2.01. It holds 102 reactions and 6 genes.

reaction | equation | compartment | EC | gene rule | PMID
3-oxoacyl-[acyl-carrier-protein] synthase (n-C10:0) | proton + Malonyl-[acyl-carrier protein] + Octanoyl-ACP (n-C8:0ACP) => 3-Oxodecanoyl-[acyl-carrier protein] + acyl carrier protein + Carbon dioxide | cytosol | 2.3.1.41 | g.1643.peg.262 and g.1643.peg.845 | -
3-oxoacyl-[acyl-carrier-protein] reductase (n-C10:0) | 3-Oxodecanoyl-[acyl-carrier protein] + proton + Nicotinamide adenine dinucleotide phosphate - reduced <=> (R)-3-Hydroxydecanoyl-[acyl-carrier protein] + Nicotinamide adenine dinucleotide phosphate | cytosol | 1.1.1.100 | g.1643.peg.144 | -
10-methyl-undecanoyl-ACPmalonyl-[acyl-carrier-protein] C-acyltransferase (decarboxylating) | 10-methyl-undecanoyl-ACP + proton + Malonyl-[acyl-carrier protein] => 12-methyl-3-oxo-tridecanoyl-ACP + acyl carrier protein + Carbon dioxide | cytosol | 2.3.1.41 | g.1643.peg.262 and g.1643.peg.845 | -
12-methyl-3-oxo-tridecanoyl-ACPNADP+ oxidoreductase | 12-methyl-3-oxo-tridecanoyl-ACP + proton + Nicotinamide adenine dinucleotide phosphate - reduced <=> 12-methyl-3-hydroxy-tridecanoyl-ACP + Nicotinamide adenine dinucleotide phosphate | cytosol | 1.1.1.100 | g.1643.peg.144 | -
3-oxoacyl-[acyl-carrier-protein] synthase (n-C12:0) | Decanoyl-ACP (n-C10:0ACP) + proton + Malonyl-[acyl-carrier protein] => 3-Oxododecanoyl-[acyl-carrier protein] + acyl carrier protein + Carbon dioxide | cytosol | 2.3.1.41 | g.1643.peg.845 and g.1643.peg.262 | -
3-oxoacyl-[acyl-carrier-protein] reductase (n-C12:0) | 3-Oxododecanoyl-[acyl-carrier protein] + proton + Nicotinamide adenine dinucleotide phosphate - reduced <=> (R)-3-Hydroxydodecanoyl-[acyl-carrier protein] + Nicotinamide adenine dinucleotide phosphate | cytosol | 1.1.1.100 | g.1643.peg.144 | -
3-oxoacyl-[acyl-carrier-protein] synthase (n-C12:1) | cis-dec-3-enoyl-[acyl-carrier protein] (n-C10:1) + proton + Malonyl-[acyl-carrier protein] => 3-oxo-cis-dodec-5-enoyl-[acyl-carrier protein] + acyl carrier protein + Carbon dioxide | cytosol | 2.3.1.41 | - | -
12-methyl-tridecanoyl-ACPmalonyl-[acyl-carrier-protein] C-acyltransferase (decarboxylating) | 12-methyl-tridecanoyl-ACP + proton + Malonyl-[acyl-carrier protein] => 14-methyl-3-oxo-pentadecanoyl-ACP + acyl carrier protein + Carbon dioxide | cytosol | 2.3.1.41 | g.1643.peg.845 and g.1643.peg.262 | -
14-methyl-3-oxo-pentadecanoyl-ACPNADP+ oxidoreductase | 14-methyl-3-oxo-pentadecanoyl-ACP + proton + Nicotinamide adenine dinucleotide phosphate - reduced <=> 14-methyl-3-hydroxy-pentadecanoyl-ACP + Nicotinamide adenine dinucleotide phosphate | cytosol | 1.1.1.100 | g.1643.peg.144 | -
3-oxoacyl-[acyl-carrier-protein] synthase (n-C14:0) | Dodecanoyl-ACP (n-C12:0ACP) + proton + Malonyl-[acyl-carrier protein] => 3-Oxotetradecanoyl-[acyl-carrier protein] + acyl carrier protein + Carbon dioxide | cytosol | 2.3.1.41 | g.1643.peg.845 and g.1643.peg.262 | -
3-oxoacyl-[acyl-carrier-protein] reductase (n-C14:0) | 3-Oxotetradecanoyl-[acyl-carrier protein] + proton + Nicotinamide adenine dinucleotide phosphate - reduced <=> (R)-3-Hydroxytetradecanoyl-[acyl-carrier protein] + Nicotinamide adenine dinucleotide phosphate | cytosol | 1.1.1.100 | g.1643.peg.144 | -
3-oxoacyl-[acyl-carrier-protein] synthase (n-C16:0) | proton + Malonyl-[acyl-carrier protein] + Myristoyl-ACP (n-C14:0ACP) => 3-Oxohexadecanoyl-[acyl-carrier protein] + acyl carrier protein + Carbon dioxide | cytosol | 2.3.1.41 | g.1643.peg.845 and g.1643.peg.262 | -
3-oxoacyl-[acyl-carrier-protein] reductase (n-C16:0) | 3-Oxohexadecanoyl-[acyl-carrier protein] + proton + Nicotinamide adenine dinucleotide phosphate - reduced <=> R-3-hydroxypalmitoyl-[acyl-carrier protein] + Nicotinamide adenine dinucleotide phosphate | cytosol | 1.1.1.100 | g.1643.peg.144 | -
3-oxoacyl-[acyl-carrier-protein] synthase (n-C16:1) | proton + Malonyl-[acyl-carrier protein] + cis-tetradec-7-enoyl-[acyl-carrier protein] (n-C14:1) => 3-oxo-cis-palm-9-eoyl-[acyl-carrier protein] + acyl carrier protein + Carbon dioxide | cytosol | 2.3.1.41 | - | -
3-oxoacyl-[acyl-carrier-protein] synthase (n-C18:0) | proton + Malonyl-[acyl-carrier protein] + Palmitoyl-ACP (n-C16:0ACP) => 3-Oxooctadecanoyl-[acyl-carrier protein] + acyl carrier protein + Carbon dioxide | cytosol | 2.3.1.41 | g.1643.peg.845 and g.1643.peg.262 | -
3-oxoacyl-[acyl-carrier-protein] reductase (n-C18:0) | 3-Oxooctadecanoyl-[acyl-carrier protein] + proton + Nicotinamide adenine dinucleotide phosphate - reduced <=> (R)-3-Hydroxyoctadecanoyl-[acyl-carrier protein] + Nicotinamide adenine dinucleotide phosphate | cytosol | 1.1.1.100 | g.1643.peg.144 | -
3-oxoacyl-[acyl-carrier-protein] synthase (n-C18:1) | proton + cis-hexadec-9-enoyl-[acyl-carrier protein] (n-C16:1) + Malonyl-[acyl-carrier protein] => 3-oxo-cis-vacc-11-enoyl-[acyl-carrier protein] + acyl carrier protein + Carbon dioxide | cytosol | 2.3.1.41 | - | -
2-methylpropionyl-ACPmalonyl-[acyl-carrier-protein] C-acyltransferase (decarboxylating) | 2-methylpropionyl-ACP,isobutyryl-ACP + proton + Malonyl-[acyl-carrier protein] => 4-methyl-3-oxo-pentanoyl-ACP + acyl carrier protein + Carbon dioxide | cytosol | 2.3.1.41 | g.1643.peg.845 and g.1643.peg.262 | -
4-methyl-3-oxo-pentanoyl-ACPNADP+ oxidoreductase | 4-methyl-3-oxo-pentanoyl-ACP + proton + Nicotinamide adenine dinucleotide phosphate - reduced <=> 4-methyl-3-hydroxy-pentanoyl-ACP + Nicotinamide adenine dinucleotide phosphate | cytosol | 1.1.1.100 | g.1643.peg.144 | -
3-methylbutanoyl-ACPmalonyl-[acyl-carrier-protein] C-acyltransferase (decarboxylating) | 3-methylbutanoyl-ACP,isovaleryl-ACP + proton + Malonyl-[acyl-carrier protein] => 5-methyl-3-oxo-hexanoyl-ACP + acyl carrier protein + Carbon dioxide | cytosol | 2.3.1.41 | g.1643.peg.262 and g.1643.peg.845 | -
5-methyl-3-oxo-hexanoyl-ACPNADP+ oxidoreductase | 5-methyl-3-oxo-hexanoyl-ACP + proton + Nicotinamide adenine dinucleotide phosphate - reduced <=> 5-methyl-3-hydroxy-hexanoyl-ACP + Nicotinamide adenine dinucleotide phosphate | cytosol | 1.1.1.100 | g.1643.peg.144 | -
5-methyl-3-hydroxy-hexanoyl-ACP hydro-lyase | 5-methyl-3-hydroxy-hexanoyl-ACP => 5-methyl-trans-hex-2-enoyl-ACP + Water | cytosol | 4.2.1.59 | - | -
5mthex2eACP[c][e]:nad[c]P+ oxidoreductase (A-specific) | 5-methyl-trans-hex-2-enoyl-ACP + proton + Nicotinamide adenine dinucleotide phosphate - reduced => 5-methyl-hexanoyl-ACP + Nicotinamide adenine dinucleotide phosphate | cytosol | 1.3.1.10 | - | -
5-methyl-hexanoyl-ACPmalonyl-[acyl-carrier-protein] C-acyltransferase (decarboxylating) | 5-methyl-hexanoyl-ACP + proton + Malonyl-[acyl-carrier protein] => 7-methyl-3-oxo-octanoyl-ACP + acyl carrier protein + Carbon dioxide | cytosol | 2.3.1.41 | g.1643.peg.845 and g.1643.peg.262 | -
7-methyl-3-oxo-octanoyl-ACPNADP+ oxidoreductase | 7-methyl-3-oxo-octanoyl-ACP + proton + Nicotinamide adenine dinucleotide phosphate - reduced <=> 7-methyl-3-hydroxy-octanoyl-ACP + Nicotinamide adenine dinucleotide phosphate | cytosol | 1.1.1.100 | g.1643.peg.144 | -
7-methyl-3-hydroxy-octanoyl-ACP hydro-lyase | 7-methyl-3-hydroxy-octanoyl-ACP => 7-methyl-trans-oct-2-enoyl-ACP + Water | cytosol | 4.2.1.59 | - | -
7mtoct2eACP[c][e]:nad[c]P+ oxidoreductase (A-specific) | 7-methyl-trans-oct-2-enoyl-ACP + proton + Nicotinamide adenine dinucleotide phosphate - reduced => 7-methyl-octanoyl-ACP + Nicotinamide adenine dinucleotide phosphate | cytosol | 1.3.1.10 | - | -
7-methyl-octanoyl-ACPmalonyl-[acyl-carrier-protein] C-acyltransferase (decarboxylating) | 7-methyl-octanoyl-ACP + proton + Malonyl-[acyl-carrier protein] => 9-methyl-3-oxo-decanoyl-ACP + acyl carrier protein + Carbon dioxide | cytosol | 2.3.1.41 | g.1643.peg.845 and g.1643.peg.262 | -
9-methyl-3-oxo-decanoyl-ACPNADP+ oxidoreductase | 9-methyl-3-oxo-decanoyl-ACP + proton + Nicotinamide adenine dinucleotide phosphate - reduced <=> 9-methyl-3-hydroxy-decanoyl-ACP + Nicotinamide adenine dinucleotide phosphate | cytosol | 1.1.1.100 | g.1643.peg.144 | -
9-methyl-3-hydroxy-decanoyl-ACP hydro-lyase | 9-methyl-3-hydroxy-decanoyl-ACP => 9-methyl-trans-dec-2-enoyl-ACP + Water | cytosol | 4.2.1.59 | - | -
9-methyl-trans-dec-2-enoyl-ACPNAD+ oxidoreductase (A-specific) | 9-methyl-trans-dec-2-enoyl-ACP + proton + Nicotinamide adenine dinucleotide - reduced => 9-methyl-decanoyl-ACP + Nicotinamide adenine dinucleotide | cytosol | 1.3.1.9 | - | -
9-methyl-decanoyl-ACPmalonyl-[acyl-carrier-protein] C-acyltransferase (decarboxylating) | 9-methyl-decanoyl-ACP + proton + Malonyl-[acyl-carrier protein] => 11-methyl-3-oxo-dodecanoyl-ACP + acyl carrier protein + Carbon dioxide | cytosol | 2.3.1.41 | g.1643.peg.262 and g.1643.peg.845 | -
11-methyl-3-oxo-dodecanoyl-ACPNADP+ oxidoreductase | 11-methyl-3-oxo-dodecanoyl-ACP + proton + Nicotinamide adenine dinucleotide phosphate - reduced <=> 11-methyl-3-hydroxy-dodecanoyl-ACP + Nicotinamide adenine dinucleotide phosphate | cytosol | 1.1.1.100 | g.1643.peg.144 | -
11-methyl-3-hydroxy-dodecanoyl-ACP hydro-lyase | 11-methyl-3-hydroxy-dodecanoyl-ACP => 11-methyl-trans-dodec-2-enoyl-ACP + Water | cytosol | 4.2.1.59 | - | -
11-methyl-trans-dodec-2-enoyl-ACPNAD+ oxidoreductase (A-specific) | 11-methyl-trans-dodec-2-enoyl-ACP + proton + Nicotinamide adenine dinucleotide - reduced => 11-methyl-dodecanoyl-ACP + Nicotinamide adenine dinucleotide | cytosol | 1.3.1.9 | - | -
11-methyl-dodecanoyl-ACPmalonyl-[acyl-carrier-protein] C-acyltransferase (decarboxylating) | 11-methyl-dodecanoyl-ACP + proton + Malonyl-[acyl-carrier protein] => 13-methyl-3-oxo-tetra-decanoyl-ACP + acyl carrier protein + Carbon dioxide | cytosol | 2.3.1.41 | g.1643.peg.262 and g.1643.peg.845 | -
13-methyl-3-oxo-tetra-decanoyl-ACPNADP+ oxidoreductase | 13-methyl-3-oxo-tetra-decanoyl-ACP + proton + Nicotinamide adenine dinucleotide phosphate - reduced <=> 13-methyl-3-hydroxy-tetra-decanoyl-ACP + Nicotinamide adenine dinucleotide phosphate | cytosol | 1.1.1.100 | g.1643.peg.144 | -
13-methyl-3-hydroxy-tetra-decanoyl-ACP hydro-lyase | 13-methyl-3-hydroxy-tetra-decanoyl-ACP => 13-methyl-trans-tetra-dec-2-enoyl-ACP + Water | cytosol | 4.2.1.59 | - | -
13-methyl-trans-tetra-dec-2-enoyl-ACPNAD+ oxidoreductase (A-specific) | 13-methyl-trans-tetra-dec-2-enoyl-ACP + proton + Nicotinamide adenine dinucleotide - reduced => 13-methyl-tetra-decanoyl-ACP + Nicotinamide adenine dinucleotide | cytosol | 1.3.1.9 | - | -
13-methyl-tetra-decanoyl-ACPmalonyl-[acyl-carrier-protein] C-acyltransferase (decarboxylating) | 13-methyl-tetra-decanoyl-ACP + proton + Malonyl-[acyl-carrier protein] => 15-methyl-3-oxo-hexa-decanoyl-ACP + acyl carrier protein + Carbon dioxide | cytosol | 2.3.1.41 | g.1643.peg.262 and g.1643.peg.845 | -
15-methyl-3-oxo-hexa-decanoyl-ACPNADP+ oxidoreductase | 15-methyl-3-oxo-hexa-decanoyl-ACP + proton + Nicotinamide adenine dinucleotide phosphate - reduced <=> 15-methyl-3-hydroxy-hexa-decanoyl-ACP + Nicotinamide adenine dinucleotide phosphate | cytosol | 1.1.1.100 | g.1643.peg.144 | -
15-methyl-3-hydroxy-hexa-decanoyl-ACP hydro-lyase | 15-methyl-3-hydroxy-hexa-decanoyl-ACP => 15-methyl-trans-hexa-dec-2-enoyl-ACP + Water | cytosol | 4.2.1.59 | - | -
15mtpalm2eACP[c][e]:nad[c]P+ oxidoreductase (A-specific) | 15-methyl-trans-hexa-dec-2-enoyl-ACP + proton + Nicotinamide adenine dinucleotide phosphate - reduced => 15-methyl-hexa-decanoyl-ACP + Nicotinamide adenine dinucleotide phosphate | cytosol | 1.3.1.10 | - | -
4-methyl-3-oxo-hexanoyl-ACPmalonyl-[acyl-carrier-protein] C-acyltransferase (decarboxylating) | 2-methylbutanoyl-ACP,2-methylbutyryl-ACP + proton + Malonyl-[acyl-carrier protein] => 4-methyl-3-oxo-hexanoyl-ACP + acyl carrier protein + Carbon dioxide | cytosol | 2.3.1.41 | g.1643.peg.262 and g.1643.peg.845 | -
4-methyl-3-oxo-hexanoyl-ACPNADP+ oxidoreductase | 4-methyl-3-oxo-hexanoyl-ACP + proton + Nicotinamide adenine dinucleotide phosphate - reduced <=> 4-methyl-3-hydroxy-hexanoyl-ACP + Nicotinamide adenine dinucleotide phosphate | cytosol | 1.1.1.100 | g.1643.peg.144 | -
4-methyl-3-hydroxy-hexanoyl-ACP hydro-lyase | 4-methyl-3-hydroxy-hexanoyl-ACP => 4-methyl-trans-hex-2-enoyl-ACP + Water | cytosol | 4.2.1.59 | - | -
4mthex2eACP[c][e]:nad[c]P+ oxidoreductase (A-specific) | 4-methyl-trans-hex-2-enoyl-ACP + proton + Nicotinamide adenine dinucleotide phosphate - reduced => 4-methyl-hexanoyl-ACP + Nicotinamide adenine dinucleotide phosphate | cytosol | 1.3.1.10 | - | -
4-methyl-hexanoyl-ACPmalonyl-[acyl-carrier-protein] C-acyltransferase (decarboxylating) | 4-methyl-hexanoyl-ACP + proton + Malonyl-[acyl-carrier protein] => 6-methyl-3-oxo-octanoyl-ACP + acyl carrier protein + Carbon dioxide | cytosol | 2.3.1.41 | g.1643.peg.262 and g.1643.peg.845 | -
6-methyl-3-oxo-octanoyl-ACPNADP+ oxidoreductase | 6-methyl-3-oxo-octanoyl-ACP + proton + Nicotinamide adenine dinucleotide phosphate - reduced <=> 6-methyl-3-hydroxy-octanoyl-ACP + Nicotinamide adenine dinucleotide phosphate | cytosol | 1.1.1.100 | g.1643.peg.144 | -
6-methyl-3-hydroxy-octanoyl-ACP hydro-lyase | 6-methyl-3-hydroxy-octanoyl-ACP => 6-methyl-trans-oct-2-enoyl-ACP + Water | cytosol | 4.2.1.59 | - | -
6-methyl-trans-oct-2-enoyl-ACPNAD+ oxidoreductase (A-specific) | 6-methyl-trans-oct-2-enoyl-ACP + proton + Nicotinamide adenine dinucleotide - reduced => 6-methyl-octanoyl-ACP + Nicotinamide adenine dinucleotide | cytosol | 1.3.1.9 | - | -
6-methyl-octanoyl-ACPmalonyl-[acyl-carrier-protein] C-acyltransferase (decarboxylating) | 6-methyl-octanoyl-ACP + proton + Malonyl-[acyl-carrier protein] => 8-methyl-3-oxo-decanoyl-ACP + acyl carrier protein + Carbon dioxide | cytosol | 2.3.1.41 | g.1643.peg.845 and g.1643.peg.262 | -
8-methyl-3-oxo-decanoyl-ACPNADP+ oxidoreductase | 8-methyl-3-oxo-decanoyl-ACP + proton + Nicotinamide adenine dinucleotide phosphate - reduced <=> 8-methyl-3-hydroxy-decanoyl-ACP + Nicotinamide adenine dinucleotide phosphate | cytosol | 1.1.1.100 | g.1643.peg.144 | -
8-methyl-3-hydroxy-decanoyl-ACP hydro-lyase | 8-methyl-3-hydroxy-decanoyl-ACP => 8-methyl-trans-dec-2-enoyl-ACP + Water | cytosol | 4.2.1.59 | - | -
8-methyl-trans-dec-2-enoyl-ACPNAD+ oxidoreductase (A-specific) | 8-methyl-trans-dec-2-enoyl-ACP + proton + Nicotinamide adenine dinucleotide - reduced => 8-methyl-decanoyl-ACP + Nicotinamide adenine dinucleotide | cytosol | 1.3.1.9 | - | -
8-methyl-decanoyl-ACPmalonyl-[acyl-carrier-protein] C-acyltransferase (decarboxylating) | 8-methyl-decanoyl-ACP + proton + Malonyl-[acyl-carrier protein] => 10-methyl-3-oxo-dodecanoyl-ACP + acyl carrier protein + Carbon dioxide | cytosol | 2.3.1.41 | g.1643.peg.845 and g.1643.peg.262 | -
10-methyl-3-oxo-dodecanoyl-ACPNADP+ oxidoreductase | 10-methyl-3-oxo-dodecanoyl-ACP + proton + Nicotinamide adenine dinucleotide phosphate - reduced <=> 10-methyl-3-hydroxy-dodecanoyl-ACP + Nicotinamide adenine dinucleotide phosphate | cytosol | 1.1.1.100 | g.1643.peg.144 | -
10-methyl-3-hydroxy-dodecanoyl-ACP hydro-lyase | 10-methyl-3-hydroxy-dodecanoyl-ACP => 10-methyl-trans-dodec-2-enoyl-ACP + Water | cytosol | 4.2.1.59 | - | -
10mtddec2eACP[c][e]:nad[c]P+ oxidoreductase (A-specific) | 10-methyl-trans-dodec-2-enoyl-ACP + proton + Nicotinamide adenine dinucleotide phosphate - reduced => 10-methyl-dodecanoyl-ACP + Nicotinamide adenine dinucleotide phosphate | cytosol | 1.3.1.10 | - | -
10-methyl-dodecanoyl-ACPmalonyl-[acyl-carrier-protein] C-acyltransferase (decarboxylating) | 10-methyl-dodecanoyl-ACP + proton + Malonyl-[acyl-carrier protein] => 12-methyl-3-oxo-tetra-decanoyl-ACP + acyl carrier protein + Carbon dioxide | cytosol | 2.3.1.41 | g.1643.peg.845 and g.1643.peg.262 | -
12-methyl-3-oxo-tetra-decanoyl-ACPNADP+ oxidoreductase | 12-methyl-3-oxo-tetra-decanoyl-ACP + proton + Nicotinamide adenine dinucleotide phosphate - reduced <=> 12-methyl-3-hydroxy-tetra-decanoyl-ACP + Nicotinamide adenine dinucleotide phosphate | cytosol | 1.1.1.100 | g.1643.peg.144 | -
12-methyl-3-hydroxy-tetra-decanoyl-ACP hydro-lyase | 12-methyl-3-hydroxy-tetra-decanoyl-ACP => 12-methyl-trans-tetra-dec-2-enoyl-ACP + Water | cytosol | 4.2.1.59 | - | -
12-methyl-trans-tetra-dec-2-enoyl-ACPNAD+ oxidoreductase (A-specific) | 12-methyl-trans-tetra-dec-2-enoyl-ACP + proton + Nicotinamide adenine dinucleotide - reduced => 12-methyl-tetra-decanoyl-ACP + Nicotinamide adenine dinucleotide | cytosol | 1.3.1.9 | - | -
12-methyl-tetra-decanoyl-ACPmalonyl-[acyl-carrier-protein] C-acyltransferase (decarboxylating) | 12-methyl-tetra-decanoyl-ACP + proton + Malonyl-[acyl-carrier protein] => 14-methyl-3-oxo-hexa-decanoyl-ACP + acyl carrier protein + Carbon dioxide | cytosol | 2.3.1.41 | g.1643.peg.845 and g.1643.peg.262 | -
14-methyl-3-oxo-hexa-decanoyl-ACPNADP+ oxidoreductase | 14-methyl-3-oxo-hexa-decanoyl-ACP + proton + Nicotinamide adenine dinucleotide phosphate - reduced <=> 14-methyl-3-hydroxy-hexa-decanoyl-ACP + Nicotinamide adenine dinucleotide phosphate | cytosol | 1.1.1.100 | g.1643.peg.144 | -
14-methyl-3-hydroxy-hexa-decanoyl-ACP hydro-lyase | 14-methyl-3-hydroxy-hexa-decanoyl-ACP => 14-methyl-trans-hexa-dec-2-enoyl-ACP + Water | cytosol | 4.2.1.59 | - | -
14mtpalm2eACP[c][e]:nad[c]P+ oxidoreductase (A-specific) | 14-methyl-trans-hexa-dec-2-enoyl-ACP + proton + Nicotinamide adenine dinucleotide phosphate - reduced => 14-methyl-hexa-decanoyl-ACP + Nicotinamide adenine dinucleotide phosphate | cytosol | 1.3.1.10 | - | -
4-methyl-pentanoyl-ACPmalonyl-[acyl-carrier-protein] C-acyltransferase (decarboxylating) | 4-methyl-pentanoyl-ACP + proton + Malonyl-[acyl-carrier protein] => 6-methyl-3-oxo-heptanoyl-ACP + acyl carrier protein + Carbon dioxide | cytosol | 2.3.1.41 | g.1643.peg.845 and g.1643.peg.262 | -
6-methyl-3-oxo-heptanoyl-ACPNADP+ oxidoreductase | 6-methyl-3-oxo-heptanoyl-ACP + proton + Nicotinamide adenine dinucleotide phosphate - reduced <=> 6-methyl-3-hydroxy-heptanoyl-ACP + Nicotinamide adenine dinucleotide phosphate | cytosol | 1.1.1.100 | g.1643.peg.144 | -
3-oxoacyl-[acyl-carrier-protein] synthase (n-C6:0) | Butyryl-ACP (n-C4:0ACP) + proton + Malonyl-[acyl-carrier protein] => 3-Oxohexanoyl-[acyl-carrier protein] + acyl carrier protein + Carbon dioxide | cytosol | 2.3.1.41 | g.1643.peg.262 and g.1643.peg.845 | -
3-oxoacyl-[acyl-carrier-protein] reductase (n-C6:0) | 3-Oxohexanoyl-[acyl-carrier protein] + proton + Nicotinamide adenine dinucleotide phosphate - reduced <=> (R)-3-Hydroxyhexanoyl-[acyl-carrier protein] + Nicotinamide adenine dinucleotide phosphate | cytosol | 1.1.1.100 | g.1643.peg.144 | -
6-methyl-heptanoyl-ACPmalonyl-[acyl-carrier-protein] C-acyltransferase (decarboxylating) | 6-methyl-heptanoyl-ACP + proton + Malonyl-[acyl-carrier protein] => 8-methyl-3-oxo-nonanoyl-ACP + acyl carrier protein + Carbon dioxide | cytosol | 2.3.1.41 | g.1643.peg.262 and g.1643.peg.845 | -
8-methyl-3-oxo-nonanoyl-ACPNADP+ oxidoreductase | 8-methyl-3-oxo-nonanoyl-ACP + proton + Nicotinamide adenine dinucleotide phosphate - reduced <=> 8-methyl-3-hydroxy-nonanoyl-ACP + Nicotinamide adenine dinucleotide phosphate | cytosol | 1.1.1.100 | g.1643.peg.144 | -
3-oxoacyl-[acyl-carrier-protein] synthase (n-C8:0) | proton + Hexanoyl-ACP (n-C6:0ACP) + Malonyl-[acyl-carrier protein] => 3-Oxooctanoyl-[acyl-carrier protein] + acyl carrier protein + Carbon dioxide | cytosol | 2.3.1.41 | g.1643.peg.845 and g.1643.peg.262 | -
3-oxoacyl-[acyl-carrier-protein] reductase (n-C8:0) | 3-Oxooctanoyl-[acyl-carrier protein] + proton + Nicotinamide adenine dinucleotide phosphate - reduced <=> (R)-3-Hydroxyoctanoyl-[acyl-carrier protein] + Nicotinamide adenine dinucleotide phosphate | cytosol | 1.1.1.100 | g.1643.peg.144 | -
8-methyl-nonanoyl-ACPmalonyl-[acyl-carrier-protein] C-acyltransferase (decarboxylating) | 8-methyl-nonanoyl-ACP + proton + Malonyl-[acyl-carrier protein] => 10-methyl-3-oxo-undecanoyl-ACP + acyl carrier protein + Carbon dioxide | cytosol | 2.3.1.41 | g.1643.peg.262 and g.1643.peg.845 | -
10-methyl-3-oxo-undecanoyl-ACPNADP+ oxidoreductase | 10-methyl-3-oxo-undecanoyl-ACP + proton + Nicotinamide adenine dinucleotide phosphate - reduced <=> 10-methyl-3-hydroxy-undecanoyl-ACP + Nicotinamide adenine dinucleotide phosphate | cytosol | 1.1.1.100 | g.1643.peg.144 | -
enoyl-[acyl-carrier-protein] reductase (NADH) (n-C12:1) | proton + Nicotinamide adenine dinucleotide - reduced + trans-3-cis-5-dodecenoyl-[acyl-carrier protein] => cis-dodec-5-enoyl-[acyl-carrier protein] (n-C12:1) + Nicotinamide adenine dinucleotide | cytosol | 1.3.1.9 | - | -
3-oxoacyl-[acyl-carrier-protein] synthase (n-C14:1) | cis-dodec-5-enoyl-[acyl-carrier protein] (n-C12:1) + proton + Malonyl-[acyl-carrier protein] => 3-oxo-cis-myristol-7-eoyl-[acyl-carrier protein] + acyl carrier protein + Carbon dioxide | cytosol | 2.3.1.41 | - | -
fatty-acid--CoA ligase (tetradecanoate) | ATP + Coenzyme A + tetradecanoate (n-C14:0) <=> AMP + Diphosphate + Tetradecanoyl-CoA (n-C14:0CoA) | cytosol | - | g.1643.peg.1221 or g.1643.peg.1003 | -
C160 Fatty Acid Activation | ATP + Coenzyme A + Hexadecanoate (n-C16:0) => AMP + Palmitoyl-CoA (n-C16:0CoA) + Diphosphate | cytosol | 6.2.1.3 | g.1643.peg.1221 or g.1643.peg.1003 | -
Fatty-Acid- Coenzyme A Ligase (Hexadecenoate) | ATP + Coenzyme A + Hexadecenoate (n-C16:1) <=> AMP + Hexadecenoyl-CoA (n-C16:1CoA) + Diphosphate | cytosol | - | g.1643.peg.1221 or g.1643.peg.1003 | -
C180 Fatty Acid Activation | ATP + Coenzyme A + octadecanoate (n-C18:0) => AMP + Diphosphate + Stearoyl-CoA (n-C18:0CoA) | cytosol | 6.2.1.3 | g.1643.peg.1003 or g.1643.peg.1221 | -
C181 Fatty Acid Activation | ATP + Coenzyme A + octadecenoate (n-C18:1) => AMP + Octadecenoyl-CoA (n-C18:1CoA) + Diphosphate | cytosol | 6.2.1.3 | g.1643.peg.1003 or g.1643.peg.1221 | -
fatty-acid--CoA ligase (ANTEISO15) | ATP + Coenzyme A + Fatty acid (Anteiso-C15:0) <=> fa4coa,Anteiso-C15:0 CoA Anteisopentadecanoyl-CoA + AMP + Diphosphate | cytosol | 6.2.1.3 | g.1643.peg.1003 or g.1643.peg.1221 | -
fatty-acid--CoA ligase (ANTEISO17) | ATP + Coenzyme A + Fatty acid (Anteiso-C17:0) <=> fa12coa,Anteiso-C17:0 CoA Anteisoheptadecanoyl-CoA + AMP + Diphosphate | cytosol | 6.2.1.3 | g.1643.peg.1221 or g.1643.peg.1003 | -
fatty-acid--CoA ligase (ISO14) | ATP + Coenzyme A + Fatty acid (Iso-C14:0) <=> AMP + fa1coa,Iso-C14:0 CoA Isotetradecanoyl-CoA + Diphosphate | cytosol | 6.2.1.3 | g.1643.peg.1221 or g.1643.peg.1003 | -
fatty-acid--CoA ligase (ISO15) | ATP + Coenzyme A + Fatty acid (Iso-C15:0) <=> AMP + fa3coa,Iso-C15:0 CoA Isopentadecanoyl-CoA + Diphosphate | cytosol | 6.2.1.3 | g.1643.peg.1003 or g.1643.peg.1221 | -
fatty-acid--CoA ligase (ISO16) | ATP + Coenzyme A + Fatty acid (iso-C16:0) <=> AMP + fa6coa,Iso-C16:0 CoA Isohexadecanoyl-CoA + Diphosphate | cytosol | 6.2.1.3 | g.1643.peg.1221 or g.1643.peg.1003 | -
fatty-acid--CoA ligase (ISO17) | ATP + Coenzyme A + Fatty acid (Iso-C17:0) <=> AMP + fa11coa, Iso-C17:0 CoA Isoheptadecanoyl-CoA + Diphosphate | cytosol | 6.2.1.3 | g.1643.peg.1003 or g.1643.peg.1221 | -
3-hydroxyacyl-CoA dehydrogenase (acetoacetyl-CoA) | Acetoacetyl-CoA + proton + Nicotinamide adenine dinucleotide - reduced <=> (S)-3-hydroxybutanoyl-CoA(4-) + Nicotinamide adenine dinucleotide | cytosol | 1.1.1.35 | (g.1643.peg.955 and unknown gene) or g.1643.peg.955 | -
3-hydroxyacyl-CoA dehydratase (3-hydroxybutanoyl-CoA) | (S)-3-hydroxybutanoyl-CoA(4-) <=> crotonoyl-CoA(4-) + Water | cytosol | 4.2.1.17 | - | -
3-hydroxyacyl-CoA dehydrogenase (3-oxohexanoyl-CoA) | 3-Oxohexanoyl-CoA + proton + Nicotinamide adenine dinucleotide - reduced <=> (S)-3-Hydroxyhexanoyl-CoA + Nicotinamide adenine dinucleotide | cytosol | 1.1.1.35 | (unknown gene and g.1643.peg.955) or g.1643.peg.955 | -
3-hydroxyacyl-CoA dehydrogenase (3-oxooctanoyl-CoA) | 3-Oxooctanoyl-CoA + proton + Nicotinamide adenine dinucleotide - reduced <=> (S)-3-Hydroxyoctanoyl-CoA + Nicotinamide adenine dinucleotide | cytosol | 1.1.1.35 | (unknown gene and g.1643.peg.955) or g.1643.peg.955 | -
3-hydroxyacyl-CoA dehydrogenase (3-oxodecanoyl-CoA) | 3-Oxodecanoyl-CoA + proton + Nicotinamide adenine dinucleotide - reduced <=> (S)-3-Hydroxydecanoyl-CoA + Nicotinamide adenine dinucleotide | cytosol | 1.1.1.35 | (unknown gene and g.1643.peg.955) or g.1643.peg.955 | -
3-hydroxyacyl-CoA dehydrogenase (3-oxododecanoyl-CoA) | 3-Oxododecanoyl-CoA + proton + Nicotinamide adenine dinucleotide - reduced <=> (S)-3-Hydroxydodecanoyl-CoA + Nicotinamide adenine dinucleotide | cytosol | 1.1.1.35 | (g.1643.peg.955 and unknown gene) or g.1643.peg.955 | -
3-hydroxyacyl-CoA dehydrogenase (3-oxotetradecanoyl-CoA) | 3-Oxotetradecanoyl-CoA + proton + Nicotinamide adenine dinucleotide - reduced <=> (S)-3-Hydroxytetradecanoyl-CoA + Nicotinamide adenine dinucleotide | cytosol | 1.1.1.35 | (g.1643.peg.955 and unknown gene) or g.1643.peg.955 | -
3-hydroxyacyl-CoA dehydrogenase (3-oxohexadecanoyl-CoA) | 3-oxopalmitoyl-CoA(4-) + proton + Nicotinamide adenine dinucleotide - reduced <=> (S)-3-Hydroxyhexadecanoyl-CoA + Nicotinamide adenine dinucleotide | cytosol | 1.1.1.35 | (unknown gene and g.1643.peg.955) or g.1643.peg.955 | -
3-hydroxyacyl-CoA dehydrogenase (2-Methylacetoacetyl-CoA) | (2S,3S)-3-hydroxy-2-methylbutanoyl-CoA(4-) + Nicotinamide adenine dinucleotide <=> 2-methylacetoacetyl-CoA(4-) + proton + Nicotinamide adenine dinucleotide - reduced | cytosol | 1.1.1.35 | (unknown gene and g.1643.peg.955) or g.1643.peg.955 | -
3-hydroxyadipyl-CoA dehydrogenase (NADH) | (3S)-3-Hydroxyadipyl-CoA + Nicotinamide adenine dinucleotide => proton + Nicotinamide adenine dinucleotide - reduced + 3-Oxoadipyl-CoA | cytosol | 1.1.1.35 | (unknown gene and g.1643.peg.955) or g.1643.peg.955 | -
beta-ketoacyl-ACP synthase | Acetyl-ACP + proton + Malonyl-[acyl-carrier protein] => acyl carrier protein + Acetoacetyl-ACP + Carbon dioxide | cytosol | 2.3.1.41 | g.1643.peg.845 and g.1643.peg.262 | -
3-oxoacyl-[acyl-carrier-protein] reductase (n-C4:0) | Acetoacetyl-ACP + proton + Nicotinamide adenine dinucleotide phosphate - reduced <=> (3R)-3-Hydroxyacyl-[acyl-carrier protein] + Nicotinamide adenine dinucleotide phosphate | cytosol | 1.1.1.100 | g.1643.peg.144 | -